A KEGG organism pathway
Organism: Leptospira milleri (Prokaryotes > Bacteria > Spirochaetota > Leptospira)
The steps and any description are KEGG's general ones. This genome's genes are matched to them by orthology.
Only part of this genome's gene assignments is listed here.

Reactions
  Acetoacetyl-[acp] <=> (3R)-3-Hydroxybutanoyl-[acyl-carrier protein]. (3R)-3-Hydroxybutanoyl-[acyl-carrier protein] + NADP+ <=> Acetoacetyl-[acp] + NADPH + H+ (R04533, EC 1.1.1.100). Catalysed by 3-oxoacyl-[acyl-carrier protein] reductase: fabG (AB3N58_12085).
  But-2-enoyl-[acyl-carrier protein] <=> Butyryl-[acp]. Butyryl-[acp] + NAD+ <=> But-2-enoyl-[acyl-carrier protein] + NADH + H+ (R04429, EC 1.3.1.9). Catalysed by enoyl-[acyl-carrier protein] reductase I: AB3N58_05435.
  But-2-enoyl-[acyl-carrier protein] <=> Butyryl-[acp]. Butyryl-[acp] + NADP+ <=> But-2-enoyl-[acyl-carrier protein] + NADPH + H+ (R04430, EC 1.3.1.10). Catalysed by enoyl-[acyl-carrier protein] reductase I: AB3N58_05435.
  3-Oxohexanoyl-[acp] <=> (3R)-3-Hydroxyhexanoyl-[acyl-carrier protein]. (3R)-3-Hydroxyhexanoyl-[acyl-carrier protein] + NADP+ <=> 3-Oxohexanoyl-[acp] + NADPH + H+ (R04953, EC 1.1.1.100). Catalysed by 3-oxoacyl-[acyl-carrier protein] reductase: fabG.
  trans-Hex-2-enoyl-[acp] <=> Hexanoyl-[acp]. Hexanoyl-[acp] + NAD+ <=> trans-Hex-2-enoyl-[acp] + NADH + H+ (R04955, EC 1.3.1.9). Catalysed by enoyl-[acyl-carrier protein] reductase I: AB3N58_05435.
  trans-Hex-2-enoyl-[acp] <=> Hexanoyl-[acp]. Hexanoyl-[acp] + NADP+ <=> trans-Hex-2-enoyl-[acp] + NADPH + H+ (R04956, EC 1.3.1.10). Catalysed by enoyl-[acyl-carrier protein] reductase I: AB3N58_05435.
  3-Oxooctanoyl-[acp] <=> (3R)-3-Hydroxyoctanoyl-[acyl-carrier protein]. (3R)-3-Hydroxyoctanoyl-[acyl-carrier protein] + NADP+ <=> 3-Oxooctanoyl-[acp] + NADPH + H+ (R04536, EC 1.1.1.100). Catalysed by 3-oxoacyl-[acyl-carrier protein] reductase: fabG.
  trans-Oct-2-enoyl-[acp] <=> Octanoyl-[acp]. Octanoyl-[acp] + NAD+ <=> trans-Oct-2-enoyl-[acp] + NADH + H+ (R04958, EC 1.3.1.9). Catalysed by enoyl-[acyl-carrier protein] reductase I: AB3N58_05435.
  trans-Oct-2-enoyl-[acp] <=> Octanoyl-[acp]. Octanoyl-[acp] + NADP+ <=> trans-Oct-2-enoyl-[acp] + NADPH + H+ (R04959, EC 1.3.1.10). Catalysed by enoyl-[acyl-carrier protein] reductase I: AB3N58_05435.
  3-Oxodecanoyl-[acp] <=> (3R)-3-Hydroxydecanoyl-[acyl-carrier protein]. (3R)-3-Hydroxydecanoyl-[acyl-carrier protein] + NADP+ <=> 3-Oxodecanoyl-[acp] + NADPH (R04534, EC 1.1.1.100). Catalysed by 3-oxoacyl-[acyl-carrier protein] reductase: fabG.
  trans-Dec-2-enoyl-[acp] <=> Decanoyl-[acp]. Decanoyl-[acp] + NAD+ <=> trans-Dec-2-enoyl-[acp] + NADH + H+ (R04961, EC 1.3.1.9). Catalysed by enoyl-[acyl-carrier protein] reductase I: AB3N58_05435.
  trans-Dec-2-enoyl-[acp] <=> Decanoyl-[acp]. Decanoyl-[acp] + NADP+ <=> trans-Dec-2-enoyl-[acp] + NADPH + H+ (R04962, EC 1.3.1.10). Catalysed by enoyl-[acyl-carrier protein] reductase I: AB3N58_05435.
  3-Oxododecanoyl-[acp] <=> (3R)-3-Hydroxydodecanoyl-[acyl-carrier protein]. (3R)-3-Hydroxydodecanoyl-[acyl-carrier protein] + NADP+ <=> 3-Oxododecanoyl-[acp] + NADPH + H+ (R04964, EC 1.1.1.100). Catalysed by 3-oxoacyl-[acyl-carrier protein] reductase: fabG.
  trans-Dodec-2-enoyl-[acp] <=> Dodecanoyl-[acyl-carrier protein]. Dodecanoyl-[acyl-carrier protein] + NAD+ <=> trans-Dodec-2-enoyl-[acp] + NADH + H+ (R04724, EC 1.3.1.9). Catalysed by enoyl-[acyl-carrier protein] reductase I: AB3N58_05435.
  trans-Dodec-2-enoyl-[acp] <=> Dodecanoyl-[acyl-carrier protein]. Dodecanoyl-[acyl-carrier protein] + NADP+ <=> trans-Dodec-2-enoyl-[acp] + NADPH + H+ (R04725, EC 1.3.1.10). Catalysed by enoyl-[acyl-carrier protein] reductase I: AB3N58_05435.
  3-Oxotetradecanoyl-[acp] <=> (3R)-3-Hydroxytetradecanoyl-[acyl-carrier protein]. (3R)-3-Hydroxytetradecanoyl-[acyl-carrier protein] + NADP+ <=> 3-Oxotetradecanoyl-[acp] + NADPH + H+ (R04566, EC 1.1.1.100). Catalysed by 3-oxoacyl-[acyl-carrier protein] reductase: fabG.
  trans-Tetradec-2-enoyl-[acp] <=> Tetradecanoyl-[acp]. Tetradecanoyl-[acp] + NAD+ <=> trans-Tetradec-2-enoyl-[acp] + NADH + H+ (R04966, EC 1.3.1.9). Catalysed by enoyl-[acyl-carrier protein] reductase I: AB3N58_05435.
  trans-Tetradec-2-enoyl-[acp] <=> Tetradecanoyl-[acp]. Tetradecanoyl-[acp] + NADP+ <=> trans-Tetradec-2-enoyl-[acp] + NADPH + H+ (R04967, EC 1.3.1.10). Catalysed by enoyl-[acyl-carrier protein] reductase I: AB3N58_05435.
  3-Oxohexadecanoyl-[acp] <=> (3R)-3-Hydroxypalmitoyl-[acyl-carrier protein]. (3R)-3-Hydroxypalmitoyl-[acyl-carrier protein] + NADP+ <=> 3-Oxohexadecanoyl-[acp] + NADPH + H+ (R04543, EC 1.1.1.100). Catalysed by 3-oxoacyl-[acyl-carrier protein] reductase: fabG.
  trans-Hexadec-2-enoyl-[acp] <=> Hexadecanoyl-[acp]. Hexadecanoyl-[acp] + NAD+ <=> trans-Hexadec-2-enoyl-[acp] + NADH + H+ (R04969, EC 1.3.1.9). Catalysed by enoyl-[acyl-carrier protein] reductase I: AB3N58_05435.
  trans-Hexadec-2-enoyl-[acp] <=> Hexadecanoyl-[acp]. Hexadecanoyl-[acp] + NADP+ <=> trans-Hexadec-2-enoyl-[acp] + NADPH + H+ (R04970, EC 1.3.1.10). Catalysed by enoyl-[acyl-carrier protein] reductase I: AB3N58_05435.
  3-Oxoacyl-[acyl-carrier protein] <=> (3R)-3-Hydroxyacyl-[acyl-carrier protein]. (3R)-3-Hydroxyacyl-[acyl-carrier protein] + NADP+ <=> 3-Oxoacyl-[acyl-carrier protein] + NADPH + H+ (R02767, EC 1.1.1.100). Catalysed by 3-oxoacyl-[acyl-carrier protein] reductase: fabG.
  trans-2,3-Dehydroacyl-[acyl-carrier protein] <=> Acyl-[acyl-carrier protein]. Acyl-[acyl-carrier protein] + NAD+ <=> trans-2,3-Dehydroacyl-[acyl-carrier protein] + NADH + H+ (R01403, EC 1.3.1.9). Catalysed by enoyl-[acyl-carrier protein] reductase I: AB3N58_05435.
  trans-2,3-Dehydroacyl-[acyl-carrier protein] <=> Acyl-[acyl-carrier protein]. Acyl-[acyl-carrier protein] + NADP+ <=> trans-2,3-Dehydroacyl-[acyl-carrier protein] + NADPH + H+ (R01404, EC 1.3.1.10). Catalysed by enoyl-[acyl-carrier protein] reductase I: AB3N58_05435.
  3-Oxostearoyl-[acp] <=> (3R)-3-Hydroxyoctadecanoyl-[acyl-carrier protein]. 3-Oxostearoyl-[acp] + NADPH + H+ <=> (3R)-3-Hydroxyoctadecanoyl-[acyl-carrier protein] + NADP+ (R07763, EC 1.1.1.100). Catalysed by 3-oxoacyl-[acyl-carrier protein] reductase: fabG.
  (2E)-Octadecenoyl-[acp] <=> Octadecanoyl-[acyl-carrier protein]. (2E)-Octadecenoyl-[acp] + NADH + H+ <=> Octadecanoyl-[acyl-carrier protein] + NAD+ (R07765, EC 1.3.1.9). Catalysed by enoyl-[acyl-carrier protein] reductase I: AB3N58_05435.

The pathway described above: Fatty acid biosynthesis - Leptospira milleri
KEGG pathway lmil00061
Class: Metabolism > Lipid metabolism
